Organism: Canis familiaris

Inferred computationally, by protein orthology, from the curated human pathway; names of forms and residue numbers follow that pathway's proteins.

Steps in order:

Step 1: Activated FGFR1 binds PLCG1
Equation: PIP3 + PLCG1 + Activated FGFR1 => activated FGFR1:PLCG1
Takes place in: plasma membrane
Where:
  PIP3 = 1-phosphatidyl-1D-myo-inositol 3,4,5-trisphosphate(7-)
  Activated FGFR1 = any of Activated FGFR1b homodimer, Activated FGFR1c homodimer, Activated FGFR1c bound to FGF23:Klotho
  Activated FGFR1b homodimer = complex of p-8Y-FGFR1b dimer, HS, 2 FGFR1b-binding FGFs
  p-8Y-FGFR1b dimer = complex of 2 p-8Y-FGFR1b (FGFR1)
  p-8Y-FGFR1b (FGFR1): with O4'-phospho-L-tyrosine at 463, O4'-phospho-L-tyrosine at 583, O4'-phospho-L-tyrosine at 585, O4'-phospho-L-tyrosine at 653, O4'-phospho-L-tyrosine at 654, O4'-phospho-L-tyrosine at 730, O4'-phospho-L-tyrosine at 766, O4'-phospho-L-tyrosine at 776
  HS = heparan sulfate
  FGFR1b-binding FGFs = any of FGF1, FGF2(143-288) homologue A0A8I3NHF3, FGF3, FGF10, FGF22
  Activated FGFR1c homodimer = complex of 2 FGFR1c-binding FGFs, HS, 2 p-8Y-FGFR1c (FGFR1)
  FGFR1c-binding FGFs = any of FGF1, FGF2(143-288) homologue A0A8I3NHF3, FGF4, FGF5-1, FGF6, FGF8-1, FGF9, FGF17-1, FGF20, GalNAc-T178-FGF23(25-251)
  GalNAc-T178-FGF23(25-251): with O-(N-acetylamino)galactosyl-L-threonine at 178
  p-8Y-FGFR1c (FGFR1): with O4'-phospho-L-tyrosine at 463, O4'-phospho-L-tyrosine at 583, O4'-phospho-L-tyrosine at 585, O4'-phospho-L-tyrosine at 653, O4'-phospho-L-tyrosine at 654, O4'-phospho-L-tyrosine at 730, O4'-phospho-L-tyrosine at 766, O4'-phospho-L-tyrosine at 776
  Activated FGFR1c bound to FGF23:Klotho = complex of 2 Klotho bound to FGF23, HS, 2 p-8Y-FGFR1c (FGFR1)
  Klotho bound to FGF23 = complex of Klotho homodimer, FGF23(25-251)
  Klotho homodimer = complex of 2 Klotho
  Klotho = any of Membrane-bound Klotho homodimer, Secreted Klotho homodimer
  Membrane-bound Klotho homodimer = complex of 2 KL-1
  Secreted Klotho homodimer = complex of 2 KL-2
  activated FGFR1:PLCG1 = complex of PIP3, PLCG1, Activated FGFR1
PMID: 16844695, 9430633, 1656221, 10652257
Follows, from another pathway: Autocatalytic phosphorylation of FGFR1b; Autocatalytic phosphorylation of FGFR1c; Autocatalytic phosphorylation of Klotho-bound FGFR1c
Leads to: step 2

Step 2: Activated FGFR1 phosphorylates PLCG1
Equation: 4 ATP [cytosol] + activated FGFR1:PLCG1 [plasma membrane] => activated FGFR1:p-4Y-PLCG1 [plasma membrane] + 4 ADP [cytosol]
Catalyst: activated FGFR1:PLCG1 [plasma membrane], protein tyrosine kinase activity (EC 2.7.10.2)
Where:
  activated FGFR1:p-4Y-PLCG1 = complex of p-4Y-PLCG1, Activated FGFR1
  p-4Y-PLCG1: with O4'-phospho-L-tyrosine at 472, O4'-phospho-L-tyrosine at 771, O4'-phospho-L-tyrosine at 783, O4'-phospho-L-tyrosine at 1253
PMID: 10579907
Leads to: step 3

Step 3: p-4Y-PLCG1 dissociates from activated FGFR1
Equation: activated FGFR1:p-4Y-PLCG1 => p-4Y-PLCG1 + Activated FGFR1
Takes place in: plasma membrane
PMID: 10579907

Genes (16): A0A8I3NHF3, FGF1, FGF10, FGF17, FGF20, FGF22, FGF23, FGF3, FGF4, FGF5, FGF6, FGF8, FGF9, FGFR1, KL, PLCG1

Name of the pathway: Phospholipase C-mediated cascade: FGFR1
Reactome R-CFA-5654219

Parent pathway: Downstream signaling of activated FGFR1

PMID: 15863030, 1656221, 10579907